One subsystem of 2518162.3 (emmamglass/ProbioticsAndWomensHealth), a genome-scale metabolic model of Peptacetobacter hominis: 3 reactions and 3 genes.
The model file names no subsystems; reactions are grouped by the subsystem or pathway that their identifiers have in BiGG, VMH, KEGG or MetaCyc, so a group may be only a fragment of its pathway.
The model names genes by KEGG entries, such as phx:KGNDJEFE_00912. These are probably homologs, not this organism's own genes.

- ATP + Acetate <=> Acetylphosphate + ADP in the cytosol. Acetate Kinase (Ec:2.7.2.1) (EC 2.7.2.15), encoded by phx:KGNDJEFE_00912.
- Phosphate + Acetyl-CoA <=> CoA + Acetylphosphate in the cytosol. Acetyl-Coa:Phosphate Acetyltransferase (EC 2.3.1.8), encoded by phx:KGNDJEFE_00797.
- (5-L-Glutamyl)-peptide + Taurine <=> 5-Glutamyl-taurine + Peptide in the cytosol. (5-L-Glutamyl)-Peptide:Taurine 5-Glutamyltransferase (EC 2.3.2.2), encoded by phx:KGNDJEFE_01326.

Subsystem: Taurine and hypotaurine metabolism